One subsystem of EMBL GEMs Williamsia sterculiae CPCC 203464, a genome-scale metabolic model of Williamsia sterculiae CPCC 203464: 9 reactions and 5 genes.
The model file names no subsystems; reactions are grouped by the subsystem or pathway that their identifiers have in BiGG, VMH, KEGG or MetaCyc, so a group may be only a fragment of its pathway.

1. Toluene monooxygenase  pWW0, EC 1.14.13.-
   H+ + NADH + O2 + P-methyltoluene => H2O + NAD+ + 4-methylbenzyl alcohol  (cytosol)

2. Benzyl alcohol dehydrogenase, EC 1.1.1.90
   NAD+ + 4-methylbenzyl alcohol => H+ + NADH + P-methylbenzaldehyde  (cytosol)
   Genes: WP_076476670.1

3. Benzaldehyde dehydrogenase, EC 1.2.1.28, 1.2.1.3, 1.2.1.7
   H2O + NAD+ + P-methylbenzaldehyde => 2 H+ + NADH + P-toluate  (cytosol)

4. Benzoate 1 2 dioxygenase, EC 1.14.12.-
   H+ + NADH + O2 + P-toluate => NAD+ + Cis-1,2-Dihydroxy-4-methylcyclohexa-3,5-diene-1-carboxylate  (cytosol)

5. 1 2 dihydrodihydroxybenzoate dehydrogenase, EC 1.3.1.67
   NAD+ + Cis-1,2-Dihydroxy-4-methylcyclohexa-3,5-diene-1-carboxylate => CO2 + NADH + 4-Methylcatechol  (cytosol)
   Genes: WP_076482241.1

6. Catechol 2 3 dioxygenase, EC 1.13.11.2
   O2 + 4-Methylcatechol => H+ + 2-Hydroxy-5-methyl-cis,cis-muconic semialdehyde  (cytosol)

7. 2 hydroxymuconic semi aldehyde  p xylene, EC 3.7.1.9
   H2O + 2-Hydroxy-5-methyl-cis,cis-muconic semialdehyde => Formate + H+ + 2-Hydroxy-cis-hex-2,4-dienoate  (cytosol)
   Genes: WP_076481071.1

8. 2 oxopent 4 enoate hydratase p xylene, EC 4.2.1.132
   H2O + 2-Hydroxy-cis-hex-2,4-dienoate => 4-Hydroxy-2-oxohexanoic acid  (cytosol)
   Genes: WP_083709151.1

9. 4-hydroxy-2-oxopentanoate aldolase(p-xylene), EC 4.1.3.43
   4-Hydroxy-2-oxohexanoic acid => Propanal + Pyruvate  (cytosol)
   Genes: WP_076475748.1

Genes: WP_076476670.1, WP_076482241.1, WP_076481071.1, WP_076475748.1, WP_083709151.1

Subsystem: Aromatic Compounds Degradation, Toluene Pathway